Carbohydrate-active enzymes of one genome, by CAZy family (locus or protein name [GenBank protein]).
Glycoside Hydrolases (GH) in 20 proteins; GlycosylTransferases (GT) in 17 proteins; Polysaccharide Lyases (PL) in 2 proteins; Carbohydrate Esterases (CE) in 2 proteins; Carbohydrate-Binding Modules (CBM) in 5 proteins

GH1
  NQ540_03495 [UWP38779.1]
  NQ540_00915 [UWP38318.1]
GH3
  NQ540_05765 [UWP37434.1]
GH13
  NQ540_06665 (GtfA) [UWP37592.1]
  NQ540_05540 [UWP37393.1]
GH25
  NQ540_05985 [UWP37476.1]
GH29
  NQ540_09475 [UWP38111.1]
GH31
  NQ540_03590 [UWP38798.1]
GH32
  NQ540_06085 [UWP37496.1]
  NQ540_05040 [UWP37298.1]
GH73
  NQ540_01035 [UWP38341.1]
GH73+CBM50+CBM50+CBM50+CBM50+CBM50+CBM50
  NQ540_05470 [UWP37380.1]
GH77
  NQ540_06675 (MalQ) [UWP39087.1]
GH88
  NQ540_05810 [UWP37443.1]
GH101
  NQ540_03450 [UWP38770.1]
GH112
  NQ540_02450 (GnpA) [UWP38606.1]
GH170
  NQ540_00910 [UWP38317.1]
  NQ540_00950 [UWP38325.1]
GHnc
  NQ540_01350 [UWP38398.1]
GT2
  NQ540_07335 [UWP37720.1]
  NQ540_02390 [UWP38594.1]
  NQ540_07150 [UWP37685.1]
  NQ540_07180 [UWP37691.1]
  NQ540_01330 [UWP38394.1]
GT4
  NQ540_06400 [UWP37555.1]
  NQ540_04445 [UWP38959.1]
GT5
  NQ540_05550 (GlgA) [UWP37395.1]
GT28
  NQ540_06285 (MurG) [UWP37532.1]
GT35
  NQ540_06670 (GlgP) [UWP37593.1]
  NQ540_05545 [UWP37394.1]
GT51
  NQ540_03315 [UWP38745.1]
  NQ540_06930 [UWP37642.1]
  NQ540_05265 [UWP37341.1]
GT119
  NQ540_06810 [UWP37619.1]
  NQ540_02090 [UWP38537.1]
GT121
  NQ540_03915 [UWP38858.1]
PL12
  NQ540_05790 (fragment) [UWP37439.1]
CE4
  NQ540_06705 [UWP37599.1]
CE9
  NQ540_09160 (NagA) [UWP38052.1]
CBM48+GH13
  NQ540_05535 (GlgB) [UWP37392.1]
CBM50
  NQ540_02060 [UWP38531.1]
  NQ540_05595 [UWP37404.1]
CBM70+PL8
  NQ540_05815 [UWP37444.1]

Together, these records describe Granulicatella adiacens ATCC 49175.